Organism: Falsiruegeria litorea R37. Proteins placed by automatic annotation (unreviewed entries).

Sub-pathway: UDP from UMP (UMPK route)
Step 1 of 1: UMP kinase (EC 2.7.4.22). Genes: pyrH (TRL7639_01831, A0A1Y5SGB8)
  UMP + ATP = UDP + ADP [RHEA:24400]

Sub-pathway: CTP from UDP
Step 2 of 2: CTP synthase (glutamine hydrolyzing) (EC 6.3.4.2). Genes: pyrG (TRL7639_03143, A0A1Y5T7E8)
  UTP + L-glutamine + ATP + H2O = CTP + L-glutamate + ADP + phosphate + 2 H(+) [RHEA:26426]
  UTP + NH4(+) + ATP = CTP + ADP + phosphate + 2 H(+) [RHEA:16597]
  L-glutamine + H2O = L-glutamate + NH4(+) [RHEA:15889]

Pathway: CTP biosynthesis via de novo pathway (pyrimidine metabolism) in Falsiruegeria litorea R37.
